MapMan bin: Secondary metabolism > phenolics > flavonoid biosynthesis > isoflavonoids > 2-hydroxyisoflavanone dehydratase
Species: Durio zibethinus
Database: MapMan bin assignment (PLAZA 5.0)
Identifier: 9.2.2.9.2
Parent bin: Secondary metabolism > phenolics > flavonoid biosynthesis > isoflavonoids

Genes assigned to this bin (1):
- Duzib212G0756
